Glycosylphosphatidylinositol(GPI)-anchor biosynthesis in Ornithorhynchus anatinus
Subsystem of Path2Models BMID000000141074, a genome-scale metabolic model of Ornithorhynchus anatinus. It holds 10 reactions and 15 genes.
The model assigns no subsystems; reactions are grouped by the KEGG pathway of their KEGG reaction, so a group may be only a fragment of its pathway. Arrows are two-way because the pipeline did not curate directions.

1. R05916_c, EC 2.4.1.198
   UDP + MNXM9315 <-> UDP-N-acetyl-alpha-D-glucosamine(2-) + a 1-phosphatidyl-1D-myo-inositol  (intracellular)
   Genes: DPM2 or PIGQ or PIGP or PIGH or PIGC or PIGA
   KEGG R05916

2. MNXR16366_i, EC 3.5.1.89
   H2O + MNXM9315 <-> acetate + MNXM7902  (intracellular)
   Genes: PIGL
   KEGG R05917

3. glycoprotein-phosphatidylinositol phosphatidohydrolase, EC 3.1.4.50
   H2O + MNXM7902 <-> a 1,2-diacylglycerol-3-phosphate + 6-(alpha-D-glucosazaniumyl)-1D-myo-inositol  (intracellular)
   Genes: GPLD1
   KEGG R06623

4. R05918_c, EC 2.3.-.-
   CoA + MNXM9282 <-> MNXM7902 + palmitoyl-CoA  (intracellular)
   Genes: PIGW
   KEGG R05918

5. R05919_c
   Dolichyl phosphate + MNXM9293 <-> Dolichyl phosphate D-mannose + MNXM9282  (intracellular)
   Genes: PIGX
   KEGG R05919

6. R05922_c, EC 2.4.1.-
   Dolichyl phosphate D-mannose + MNXM9301 <-> MNXM7903 + Dolichyl phosphate  (intracellular)
   Genes: PIGB
   KEGG R05922

7. MNXR60657_i
   sn-glycero-3-phosphoethanolamine zwitterion + MNXM7903 <-> MNXM13348 + 1,2-diacyl-sn-glycerol  (intracellular)
   Genes: PIGF
   KEGG R08107

8. MNXR59964_i, EC 2.7.-.-
   1,2-diacyl-sn-glycerol + MNXM9300 <-> sn-glycero-3-phosphoethanolamine zwitterion + MNXM9293  (intracellular)
   Genes: PIGN
   KEGG R05920

9. MNXR59966_i, EC 2.7.-.-
   sn-glycero-3-phosphoethanolamine zwitterion + MNXM9331 <-> MNXM13363 + 1,2-diacyl-sn-glycerol  (intracellular)
   Genes: TMEM175
   KEGG R05924

10. MNXR36357_i
   Dolichyl phosphate + MNXM9266 <-> Dolichyl phosphate D-mannose + MNXM7903  (intracellular)
   Genes: PIGZ
   KEGG R07129

Genes: DPM2, PIGQ, PIGP, PIGH, PIGC, PIGA, PIGX, PIGF, PIGL, PIGB, PIGN, GPLD1, PIGW, PIGZ, TMEM175